L-arginine biosynthesis in Laticauda laticaudata

Class: Amino-acid biosynthesis. Proteins placed by automatic annotation (unreviewed entries).

Sub-pathway: L-arginine from L-ornithine and carbamoyl phosphate
Step 2 of 3: argininosuccinate synthase (EC 6.3.4.5). Genes: ASS1 (A0A8C5SYQ7)
  L-citrulline + L-aspartate + ATP = 2-(N(omega)-L-arginino)succinate + AMP + diphosphate + H(+) [RHEA:10932]
